D-myo-inositol (1,3,4)-trisphosphate biosynthesis

Organism: Zea mays P39
Source: MaizeGDB_E2P2_P39 E2P2 pathway table (computationally predicted pathway/genome database)

Steps:
1. D-myo-inositol (1,4,5)-trisphosphate + ATP => H+ + D-myo-inositol (1,3,4,5)-tetrakisphosphate + ADP (EC 2.7.1.127; 2.7.1.127-RXN)
   no enzyme is linked to this step in the database
   follows step 2
2. D-myo-inositol (1,3,4,5)-tetrakisphosphate + H2O => D-myo-inositol (1,4,5)-trisphosphate + phosphate (EC 3.1.3.62; 3.1.3.62-RXN)
   enzyme: multiple inositol-polyphosphate phosphatase, encoded by Zm00040ab065930
3. D-myo-inositol (1,3,4,5)-tetrakisphosphate + H2O => D-myo-inositol (1,3,4)-trisphosphate + phosphate (EC 3.1.3.56; RXN-8730)
   enzyme: inositol-polyphosphate 5-phosphatase, encoded by Zm00040ab009890, Zm00040ab109320, Zm00040ab312860, Zm00040ab326850, Zm00040ab338070
   follows step 1

Genes (6): Zm00040ab065930, Zm00040ab009890, Zm00040ab109320, Zm00040ab312860, Zm00040ab326850, Zm00040ab338070

Identifier: PWY-6364
Pathway class: Cyclitol Biosynthesis
Linked pathways: D-myo-inositol (1,4,5)-trisphosphate -> D-myo-inositol (1,4,5)-trisphosphate biosynthesis
Evidence in the reference record: computational

Summary (from the reference record of this pathway):
D-myo-inositol (1,4,5)-trisphosphate is a secondary messenger molecule used in signal transduction and lipid signaling in eukaryotic cells. It mediates the biological response of a large number of hormones and neurotransmitters in target cells by regulating calcium release from intracellular stores. D-myo-inositol (1,4,5)-trisphosphate is synthesized by hydrolysis of phosphatidylinositol 4,5-bisphosphate (PIP2), a phospholipid that is located in the plasma membrane, by the action of phospholipase C, as described in D-myo-inositol (1,4,5)-trisphosphate biosynthesis. Once formed, the levels of D-myo-inositol (1,4,5)-trisphosphate are tightly regulated by two mechanisms. In the first mechanism the compound is dephosphorylated to D-myo-inositol (1,4)-bisphosphate [PMID 6285891, 6095097], initiating a pathway that recycles the inositol moiety to the plasma membrane as posphatidylinositols (see D-myo-inositol (1,4,5)-trisphosphate degradation). In the second mechanism, which is described here, D-myo-inositol (1,4,5)-trisphosphate is phosphorylated by inositol 1,4,5-trisphosphate 3-kinase to D-myo-inositol (1,3,4,5)-tetrakisphosphate. This compound has been suggested to have roles in controlling calcium homeostasis, transferring calcium between intracellular stores, and/or regulating calcium entry across the plasma membrane [PMID 1659392]. It may also play a role in regulating cross-talk between the calcium and other signaling pathways. A D-myo-inositol (1,3,4,5)-tetrakisphosphate-binding protein has been identified that can stimulate the GTPase activity of the ras and rap small GTP binding proteins [PMID 7637787, 9038348]. In fungi and in plants D-myo-inositol (1,3,4,5)-tetrakisphosphate is phosphorylated further to D-myo-inositol 1,3,4,5,6-pentakisphosphate and eventually 1D-myo-inositol 1,2,3,4,5,6-hexakisphosphate [PMID 2550825, 2548474], as described in 1D-myo-inositol hexakisphosphate biosynthesis I (from Ins(1,4,5)P3). However, in mammals D-myo-inositol (1,3,4,5)-tetrakisphosphate is cleaved to D-myo-inositol (1,3,4)-trisphosphate [PMID 3010126], and synthesis of 1D-myo-inositol 1,2,3,4,5,6-hexakisphosphate proceeds from there, as described in 1D-myo-inositol hexakisphosphate biosynthesis II (mammalian). D-myo-inositol (1,3,4)-trisphosphate also acts as a link between the degree and duration of receptor-dependent phospholipase C activation (expressed as levels of D-myo-inositol (1,4,5)-trisphosphate and thus D-myo-inositol (1,3,4)-trisphosphate) and the generation of other second messenger compounds such as D-myo-inositol (1,4,5,6)-tetrakisphosphate and D-myo-inositol (3,4,5,6)-tetrakisphosphate (see D-myo-inositol (1,4,5,6)-tetrakisphosphate biosynthesis and D-myo-inositol (3,4,5,6)-tetrakisphosphate biosynthesis).
